Pathway: Peroxisome - Entamoeba histolytica
KEGG pathway ehi04146
Organism: Entamoeba histolytica (Eukaryotes > Protists > Amoebozoa > Entamoeba)
Projected from a reference pathway through KEGG orthologs, so not all of it need apply to this organism.
Class: Cellular Processes > Transport and catabolism

## Genes
  34.t00041 (EHI_198710): hypothetical protein [K13337]
  15.t00018 (EHI_179030): hypothetical protein [K13342]
  37.t00042 (EHI_127830): long-chain-fatty-acid--CoA ligase [K01897; EC 6.2.1.3]
  183.t00002 (EHI_079300): long-chain-fatty-acid--CoA ligase [K01897; EC 6.2.1.3]
  1.t00121 (EHI_148340): long-chain-fatty-acid--CoA ligase [K01897; EC 6.2.1.3]
  249.t00010 (EHI_010560): acyl-CoA synthetase [K01897; EC 6.2.1.3]
  301.t00003 (EHI_188590): long-chain-fatty-acid--CoA ligase [K01897; EC 6.2.1.3]
  276.t00003 (EHI_147010): long-chain-fatty-acid--CoA ligase [K01897; EC 6.2.1.3]
  505.t00002 (EHI_025090): long-chain-fatty-acid--CoA ligase [K01897; EC 6.2.1.3]
  112.t00020 (EHI_131880): acyl-coA synthetase [K01897; EC 6.2.1.3]
  13.t00014 (EHI_153720): long-chain-fatty-acid--CoA ligase [K01897; EC 6.2.1.3]
  13.t00069 (EHI_153060): acyl-CoA synthetase [K01897; EC 6.2.1.3]
  66.t00028 (EHI_135740): acyl-CoA synthetase [K01897; EC 6.2.1.3]
  112.t00006 (EHI_132030): long-chain-fatty-acid--CoA ligase [K01897; EC 6.2.1.3]
  10.t00029 (EHI_050760): mutT/nudix family protein [K03426; EC 3.6.1.22]
  384.t00003 (EHI_159160): Iron-containing superoxide dismutase [K04564; EC 1.15.1.1]
  EHI_123390: peroxiredoxin [K13279; EC 1.11.1.24]
  294.t00003 (EHI_001420): peroxiredoxin [K13279; EC 1.11.1.24]
  298.t00001 (EHI_114010): peroxiredoxin [K13279; EC 1.11.1.24]
  442.t00004 (EHI_061980): peroxiredoxin [K13279; EC 1.11.1.24]
  828.t00001 (EHI_145840): peroxiredoxin [K13279; EC 1.11.1.24]
  94.t00032 (EHI_122310): peroxiredoxin [K13279; EC 1.11.1.24]
  136.t00007 (EHI_201250): peroxiredoxin [K13279; EC 1.11.1.24]
  EHI_139570: peroxiredoxin [K13279; EC 1.11.1.24]
